Dimethylallyl diphosphate biosynthesis in Sphingosinicella soli

Class: Isoprenoid biosynthesis. Proteins placed by automatic annotation (unreviewed entries).

Sub-pathway: dimethylallyl diphosphate from (2E)-4-hydroxy-3-methylbutenyl diphosphate
Step 1 of 1: 4-hydroxy-3-methylbut-2-enyl diphosphate reductase (EC 1.17.7.4). Genes: ispH (GGQ98_000614, A0A7W7F5U2)
  dimethylallyl diphosphate + 2 oxidized [2Fe-2S]-[ferredoxin] + H2O = (2E)-4-hydroxy-3-methylbut-2-enyl diphosphate + 2 reduced [2Fe-2S]-[ferredoxin] + 2 H(+) [RHEA:24825]
  isopentenyl diphosphate + 2 oxidized [2Fe-2S]-[ferredoxin] + H2O = (2E)-4-hydroxy-3-methylbut-2-enyl diphosphate + 2 reduced [2Fe-2S]-[ferredoxin] + 2 H(+) [RHEA:24488]
